Sulfur relay system - Cobetia sp. AM6
KEGG pathway cobe04122
Organism: Cobetia sp. AM6 (Prokaryotes > Bacteria > other Gammaproteobacteria > Cobetia)
The steps and any description are KEGG's general ones. This genome's genes are matched to them by orthology.
Class: Genetic Information Processing > Folding, sorting and degradation

## Interactions and regulation (reference wiring, genes placed by orthology)
Key: -> activation, -| inhibition, => induced expression, =| repressed expression, --- binding, -+- dissociation, ..> indirect effect, -/- lost interaction, ... state change.
iscS -> sseA/CLAM6_10590 [TST]
iscS -> tusA/CLAM6_30110 [tusA]
tusA/CLAM6_30110 [tusA] -> CLAM6_12090 [tusD]
CLAM6_12090 [tusD] -> tusC; CLAM6_12120 [tusE]
CLAM6_12120 [tusE] -> mnmA (binding/association)
iscS -> thiF
tusB -> tusC

## Genes
iscS (CLAM6_29410): cysteine desulfurase IscS [K04487; EC 2.8.1.7]
sseA (CLAM6_09040): putative 3-mercaptopyruvate sulfurtransferase [K01011; EC 2.8.1.1, 2.8.1.2]
CLAM6_10590: hypothetical protein [K01011; EC 2.8.1.1, 2.8.1.2]
tusA (CLAM6_05850): sulfurtransferase TusA [K04085; EC 2.8.1.-]
CLAM6_30110: hypothetical protein [K04085; EC 2.8.1.-]
tusB (CLAM6_12110): protein TusB [K07237]
tusC (CLAM6_12100): protein TusC [K07236]
CLAM6_12090: hypothetical protein [K07235; EC 2.8.1.-]
CLAM6_12120: sulfurtransferase [K11179; EC 2.8.1.-]
mnmA (CLAM6_27800): tRNA-specific 2-thiouridylase MnmA [K00566; EC 2.8.1.13]
CLAM6_23980: hypothetical protein [K03635; EC 2.8.1.12]
moaA (CLAM6_23970): GTP 3',8-cyclase [K03639; EC 4.1.99.22]
thiF (CLAM6_06560): adenylyltransferase [K21029; EC 2.7.7.80]
CLAM6_23990: hypothetical protein [K03637; EC 4.6.1.17]
moaB2 (CLAM6_16310): molybdenum cofactor biosynthesis protein B [K03638; EC 2.7.7.75]
CLAM6_01050: sulfur carrier protein ThiS [K03154]
